# Idh3g
Organism: Mus musculus (translated from human by orthology)
Identifier: P70404
Protein name: Isocitrate dehydrogenase [NAD] subunit gamma 1, mitochondrial

Regulation collected from pathway and interaction resources:
Binding partners, no direction known: Idh3a [HINT, HPRD, IntAct; PMID 14555658, 28098230, 29453450, 32277159, 33349631, 33961781, 36375638, 10677231]; Idh3b [HINT, HPRD, SPIKE; PMID 33349631, 33961781, 36375638, 10677231, 16713569]